# Exopolysaccharide biosynthesis - Brucella sp. 2002734562
KEGG pathway bru00543
Organism: Brucella sp. 2002734562 (Prokaryotes > Bacteria > Alphaproteobacteria > Brucella)
Genes are placed on KEGG's reference pathway by orthology. The organism may not use every step.
Class: Metabolism > Glycan biosynthesis and metabolism

## Genes
* BFS01_06100: serine O-acetyltransferase [K00640; EC 2.3.1.30]
